A KEGG organism pathway
Organism: Virgibacillus natechei (Prokaryotes > Bacteria > Bacilli > Virgibacillus)
The steps and any description are KEGG's general ones. This genome's genes are matched to them by orthology.
Only part of this genome's gene assignments is listed here.

[Interactions and regulation (reference wiring, genes placed by orthology)]
* pfkB is linked to beta-D-Fructose 1,6-bisphosphate (relation type not given).
* D-Glucose/D-Glucoside is linked to ptsG (relation type not given).
* ptsG is linked to D-Glucose 6-phosphate (relation type not given).
* alpha,alpha-Trehalose is linked to treP (relation type not given).
* treP is linked to alpha,alpha'-Trehalose 6-phosphate (relation type not given).
* Ascorbate is linked to OLD84_06195 [ulaA] (relation type not given).
* OLD84_06195 [ulaA] is linked to L-Ascorbate 6-phosphate (relation type not given).
* Cellobiose/Chitobiose is linked to celB (relation type not given).
* celB is linked to N,N'-Diacetylchitobiose 6'-phosphate/6-Phospho-beta-D-glucosyl-(1,4)-D-glucose (relation type not given).

[Genes]
* pfkB (OLD84_03370): 1-phosphofructokinase [K00882; EC 2.7.1.56]
* celB (OLD84_15990): cellobiose PTS system EIIC component [K02761]
* treP (OLD84_04030): trehalose PTS system EIIBC or EIIBCA component [K02819; EC 2.7.1.201]
* OLD84_06195: PTS ascorbate transporter subunit IIC [K03475]
* ptsP (OLD84_12935): phosphoenolpyruvate-protein phosphotransferase (PTS system enzyme I) [K08483; EC 2.7.3.9]
* ptsG (OLD84_14910): glucose PTS system EIICBA or EIICB component [K20118; EC 2.7.1.199]

The pathway described above: Phosphotransferase system (PTS) - Virgibacillus natechei
KEGG pathway vnt02060
Class: Environmental Information Processing > Membrane transport
